9544 (GEMsforTrophicLevels): Oxidative phosphorylation
Organism: Macaca mulatta
10 reactions and 102 genes.

1. HMR_3975, EC 3.6.1.1
   H2O + PPi -> H+ + 2 Pi  (endoplasmic reticulum)
   Genes: PPA1 or PRUNE1 or LHPP or PPA2
   Evidence: PMID 10542310, 16300924

2. HMR_3977, EC 3.6.1.1
   H2O + PPi -> H+ + 2 Pi  (cytosol)
   Genes: PPA1 or PRUNE1 or LHPP or PPA2
   Evidence: PMID 10542310, 16300924

3. HMR_3979, EC 3.6.1.1
   H2O + PPi -> H+ + 2 Pi  (peroxisome)
   Genes: PPA1 or PRUNE1 or LHPP or PPA2
   Evidence: PMID 10542310, 16300924

4. HMR_6911, EC 1.5.5.1
   FADH2 + ubiquinone <-> FAD + ubiquinol  (mitochondria)
   Genes: ETFDH or ETFA or ETFB

5. HMR_6912, EC 3.6.1.1
   H2O + PPi -> H+ + 2 Pi  (mitochondria)
   Genes: PPA1 or PRUNE1 or LHPP or PPA2
   Evidence: PMID 10542310, 16300924

6. HMR_6916, EC 3.6.1.3, 3.6.1.5, 3.6.3.1, 3.6.3.10, 3.6.3.14, 3.6.3.8, 3.6.3.9, 3.6.4.3, 3.6.4.4, 3.6.4.6, 3.6.4.12, 3.6.4.13
   ADP [mitochondria] + Pi [mitochondria] + 3 H+ [inner mitochondria] -> ATP [mitochondria] + 2 H+ [mitochondria] + H2O [mitochondria]
   Genes: (ATP5F1B or ENSMMUG00000058499) and (ENSMMUG00000014173 or ATP5PB) and (LOC707476 or ATP5MC1) and (ATP5PD or LOC699117) and ATP5F1A and ATP5MJ and ATP5PF and ATP5F1C and LOC704634 and ATP5MC2 and LOC706691 and ATP5ME and ENSMMUG00000049334 and ATP5F1E and ATP5F1D and ATP6 and ATP8
   Evidence: PMID 2687158

7. HMR_6921, EC 1.6.5.3
   5 H+ [mitochondria] + NADH [mitochondria] + ubiquinone [mitochondria] -> NAD+ [mitochondria] + ubiquinol [mitochondria] + 4 H+ [inner mitochondria]
   Genes: (NDUFS2 or LOC721639) and (NDUFS5 or LOC693506 or ENSMMUG00000030508) and (ENSMMUG00000028672 or ENSMMUG00000050414 or ENSMMUG00000056709 or ENSMMUG00000062894 or ENSMMUG00000063316 or ENSMMUG00000063555 or ND6) and (ENSMMUG00000028699 or ND1) and NDUFV3 and NDUFB4 and NDUFS7 and NDUFS6 and NDUFS4 and NDUFB5 and NDUFA10 and NDUFA6 and NDUFB2 and NDUFB9 and NDUFS1 and NDUFA5 and NDUFV1 and COXFA4 and NDUFB1 and NDUFS8 and NDUFA1 and NDUFS3 and NDUFA8 and NDUFV2 and NDUFB7 and NDUFC2 and NDUFB11 and NDUFA2 and NDUFB10 and NDUFB3 and NDUFA12 and ND3 and ND5 and ND2 and ND4L and ND4
   Evidence: PMID 8443209

8. HMR_6914, EC 1.9.3.1
   4 ferrocytochrome C [mitochondria] + 8 H+ [mitochondria] + O2 [mitochondria] -> 4 ferricytochrome C [mitochondria] + 2 H2O [mitochondria] + 4 H+ [inner mitochondria]
   Genes: (ENSMMUG00000062159 or COX6A1 or LOC701236) and COX6C and COX7A1 and COX4I1 and COX5A and COX7B and COX7C and COX7A2 and COX5B and COX4I2 and COX8A and COX6B1 and COX6B2 and COX6A2 and COX1 and COX3 and COX2
   Evidence: PMID 3030416

9. HMR_6918, EC 1.10.2.2
   2 ferricytochrome C [mitochondria] + 2 H+ [mitochondria] + ubiquinol [mitochondria] -> 2 ferrocytochrome C [mitochondria] + ubiquinone [mitochondria] + 4 H+ [inner mitochondria]
   Genes: (UQCRC2 or ENSMMUG00000040891) and (UQCRFS1 or LOC705178) and CYC1 and UQCRB and UQCRC1 and UQCRQ and CYTB
   Evidence: PMID 459885

10. CYOOm3i
   4 ferrocytochrome C [mitochondria] + 7.92 H+ [mitochondria] + O2 [mitochondria] -> 4 ferricytochrome C [mitochondria] + 1.96 H2O [mitochondria] + 0.02 O2- [mitochondria] + 4 H+ [inner mitochondria]
   Genes: (ENSMMUG00000062159 or COX6A1 or LOC701236) and COX6C and COX7A1 and COX4I1 and COX5A and COX7B and COX7C and COX7A2 and COX5B and COX4I2 and COX8A and COX6B1 and COX6B2 and COX6A2 and COX1 and COX3 and COX2

Genes: PPA1, PRUNE1, LHPP, PPA2, ETFDH, ETFA, ETFB, ENSMMUG00000062159, COX6A1, LOC701236, COX6C, COX7A1, COX4I1, COX5A, COX7B, COX7C, COX7A2, COX5B, COX4I2, COX8A, COX6B1, COX6B2, COX6A2, COX1, COX3, COX2, ATP5F1B, ENSMMUG00000058499, ENSMMUG00000014173, ATP5PB, LOC707476, ATP5MC1, ATP5PD, LOC699117, ATP5F1A, ATP5MJ, ATP5PF, ATP5F1C, LOC704634, ATP5MC2, LOC706691, ATP5ME, ENSMMUG00000049334, ATP5F1E, ATP5F1D, ATP6, ATP8, UQCRC2, ENSMMUG00000040891, UQCRFS1, LOC705178, CYC1, UQCRB, UQCRC1, UQCRQ, CYTB, NDUFS2, LOC721639, NDUFS5, LOC693506, ENSMMUG00000030508, ENSMMUG00000028672, ENSMMUG00000050414, ENSMMUG00000056709, ENSMMUG00000062894, ENSMMUG00000063316, ENSMMUG00000063555, ND6, ENSMMUG00000028699, ND1, NDUFV3, NDUFB4, NDUFS7, NDUFS6, NDUFS4, NDUFB5, NDUFA10, NDUFA6, NDUFB2, NDUFB9, NDUFS1, NDUFA5, NDUFV1, COXFA4, NDUFB1, NDUFS8, NDUFA1, NDUFS3, NDUFA8, NDUFV2, NDUFB7, NDUFC2, NDUFB11, NDUFA2, NDUFB10, NDUFB3, NDUFA12, ND3, ND5, ND2, ND4L, ND4